Adcy5
Organism: Mus musculus (translated from human by orthology)
Identifier: P84309
Protein name: Adenylate cyclase type 5

Regulation collected from pathway and interaction resources:
Gnai1 (Guanine nucleotide-binding protein G(i) subunit alpha-1) inhibits Adcy5 [HPRD, KEGG, KEGG-MEDICUS, SIGNOR, TCRcuration, Wang; PMID 9748257, 8119955, 11376933, 15539636, 16460834, 23109003, 7935349]
Gnai3 (Guanine nucleotide-binding protein G(i) subunit alpha-3) inhibits Adcy5 [CA1, Cui2007, KEGG-MEDICUS, SIGNOR, TCRcuration, Wang; PMID 8327893, 8119955, 11376933, 15539636, 16460834, 23109003, 7935349]
Gnai2 (Guanine nucleotide-binding protein G(i) subunit alpha-2) inhibits Adcy5 [KEGG-MEDICUS, SIGNOR, TCRcuration, Wang; PMID 8119955, 11376933, 15539636, 16460834, 23109003, 7935349]
Gnas (Neuroendocrine secretory protein 55) activates Adcy5 [ACSN, CA1, HPRD, KEGG, KEGG-MEDICUS, Wang; PMID 21406690, 9228084, 9748257, 9268375]
Gnas (Protein ALEX) activates Adcy5 [ACSN, CA1, HPRD, KEGG, KEGG-MEDICUS, Wang; PMID 21406690, 9228084, 9748257, 9268375]
Gnas (Guanine nucleotide-binding protein G(s) subunit alpha isoforms short) activates Adcy5 [ACSN, CA1, HPRD, KEGG, KEGG-MEDICUS, Wang; PMID 21406690, 9228084, 9748257, 9268375]
Gnas (Guanine nucleotide-binding protein G(s) subunit alpha isoforms XLas) activates Adcy5 [ACSN, CA1, HPRD, KEGG, KEGG-MEDICUS, Wang; PMID 21406690, 9228084, 9748257, 9268375]
Prkca activates Adcy5 [CA1, Cui2007, HPRD, PhosphoPoint, Wang; PMID 8206971, 7759492]
Gnal (Guanine nucleotide-binding protein G(olf) subunit alpha) activates Adcy5 [KEGG, SIGNOR, Wang; PMID 21303898]
Gnaz (Guanine nucleotide-binding protein G(z) subunit alpha) inhibits Adcy5 [CA1, Cui2007, SIGNOR, Wang; PMID 7829508]
Gnb5 (Guanine nucleotide-binding protein subunit beta-5) inhibits (majority of sources) or activates Adcy5 [KEGG, SIGNOR; PMID 21303898]
Prkaca (cAMP-dependent protein kinase catalytic subunit alpha) acts on Adcy5 [HPRD, KEGG, PhosphoPoint; PMID 7759492]
Prkcd (Protein kinase C delta type) activates Adcy5 [SPIKE; PMID 17185372]
Prkce (Protein kinase C epsilon type) activates Adcy5 [SPIKE, Wang; PMID 17185372]
Prkcz (Protein kinase C zeta type) acts on Adcy5 [HPRD, PhosphoPoint; PMID 8206971]
Signalling regulators without a cited paper, each activates Adcy5: Edn1, Ednra [Wang]; Prelid3b [KEGG]; Snapin [Cui2007, Wang]
Signalling regulators without a cited paper, each inhibits Adcy5: Gnao1 [KEGG, KEGG-MEDICUS, Wang]
Binding partners, no direction known: Adcy5 [HINT, HPRD; PMID 38589608, 9268375, 9275169]